Glycolysis in Natrinema salifodinae

Class: Carbohydrate degradation. Proteins placed by automatic annotation (unreviewed entries).

Sub-pathway: D-glyceraldehyde 3-phosphate and glycerone phosphate from D-glucose
Step 2 of 4: glucose-6-phosphate isomerase (EC 5.3.1.9). Genes: pgi (SAMN05216285_3183, A0A1I0Q8E3)
  alpha-D-glucose 6-phosphate = beta-D-fructose 6-phosphate [RHEA:11816]

Sub-pathway: D-glyceraldehyde 3-phosphate from glycerone phosphate
Step 1 of 1: triose-phosphate isomerase (EC 5.3.1.1). Genes: tpiA (SAMN05216285_1100, A0A1I0MM25)
  D-glyceraldehyde 3-phosphate = dihydroxyacetone phosphate [RHEA:18585]

Sub-pathway: pyruvate from D-glyceraldehyde 3-phosphate
Step 1 of 5: glyceraldehyde-3-phosphate dehydrogenase (phosphorylating) (EC 1.2.1.12); glyceraldehyde-3-phosphate dehydrogenase (NAD(P)(+)) (phosphorylating) (EC 1.2.1.59). Genes: gap (SAMN05216285_3306, A0A1I0QAH5)
  D-glyceraldehyde 3-phosphate + phosphate + NAD(+) = (2R)-3-phospho-glyceroyl phosphate + NADH + H(+) [RHEA:10300]
  D-glyceraldehyde 3-phosphate + phosphate + NADP(+) = (2R)-3-phospho-glyceroyl phosphate + NADPH + H(+) [RHEA:10296]
Step 2 of 5: phosphoglycerate kinase (EC 2.7.2.3). Genes: pgk (SAMN05216285_1367, A0A1I0N6C0)
  (2R)-3-phosphoglycerate + ATP = (2R)-3-phospho-glyceroyl phosphate + ADP [RHEA:14801]
Step 3 of 5: phosphoglycerate mutase (2,3-diphosphoglycerate-dependent) (EC 5.4.2.11); phosphoglycerate mutase (2,3-diphosphoglycerate-independent) (EC 5.4.2.12). Genes: gpmI (SAMN05216285_1904, A0A1I0NMJ7)
  (2R)-2-phosphoglycerate = (2R)-3-phosphoglycerate [RHEA:15901]
Step 4 of 5: phosphopyruvate hydratase (EC 4.2.1.11). Genes: eno (SAMN05216285_0586, A0A1I0M6Z9)
  (2R)-2-phosphoglycerate = phosphoenolpyruvate + H2O [RHEA:10164]
Step 5 of 5: pyruvate kinase (EC 2.7.1.40). Genes: SAMN05216285_3056 (A0A1I0Q4L7)
  pyruvate + ATP = phosphoenolpyruvate + ADP + H(+) [RHEA:18157]
